Organism: Methanolobus tindarius DSM 2278. Proteins placed by automatic annotation (unreviewed entries).

Sub-pathway: cob(II)yrinate a,c-diamide from sirohydrochlorin (anaerobic route)
Step 1 of 10: sirohydrochlorin cobaltochelatase (EC 4.99.1.3); sirohydrochlorin nickelchelatase (EC 4.99.1.11). Genes: cbiX (MettiDRAFT_0489, W9DMW7), cbiX (MettiDRAFT_0488, W9DPF1)
  Co-sirohydrochlorin + 2 H(+) = sirohydrochlorin + Co(2+) [RHEA:15893]
  Ni-sirohydrochlorin + 2 H(+) = sirohydrochlorin + Ni(2+) [RHEA:52796]
Step 6 of 10: cobalt-precorrin-5B (C(1))-methyltransferase (EC 2.1.1.195). Genes: cbiD (MettiDRAFT_1223, W9DNQ0)
  Co-precorrin-5B + S-adenosyl-L-methionine = Co-precorrin-6A + S-adenosyl-L-homocysteine [RHEA:26285]
Step 8 of 10: cobalt-precorrin-6B (C(15))-methyltransferase [decarboxylating] (EC 2.1.1.196). Genes: cbiT (MettiDRAFT_1148, W9DWA6)
  Co-precorrin-6B + S-adenosyl-L-methionine = Co-precorrin-7 + S-adenosyl-L-homocysteine + CO2 [RHEA:36067]
Step 10 of 10: cobyrinate a,c-diamide synthase (glutamine-hydrolyzing) (EC 6.3.5.11); Ni-sirohydrochlorin a,c-diamide synthase (EC 6.3.5.12). Genes: cbiA (MettiDRAFT_2483, W9DT65), cbiA (MettiDRAFT_0911, W9DUX9)
  cob(II)yrinate + 2 L-glutamine + 2 ATP + 2 H2O = cob(II)yrinate a,c diamide + 2 L-glutamate + 2 ADP + 2 phosphate + 2 H(+) [RHEA:26289]
  Ni-sirohydrochlorin + 2 L-glutamine + 2 ATP + 2 H2O = Ni-sirohydrochlorin a,c-diamide + 2 L-glutamate + 2 ADP + 2 phosphate + 2 H(+) [RHEA:52896]

Sub-pathway: adenosylcobalamin from cob(II)yrinate a,c-diamide
Step 7 of 7: adenosylcobinamide-GDP ribazoletransferase (EC 2.7.8.26). Genes: cobS (MettiDRAFT_0029, W9DT90)
  alpha-ribazole 5'-phosphate + adenosylcob(III)inamide-GDP = adenosylcob(III)alamin 5'-phosphate + GMP + H(+) [RHEA:23560]
  alpha-ribazole + adenosylcob(III)inamide-GDP = adenosylcob(III)alamin + GMP + H(+) [RHEA:16049]

Not placed at a step:
Other members. Genes: MettiDRAFT_1146 (W9DNK7), cobD (MettiDRAFT_0031, W9DNQ6), MettiDRAFT_1144 (W9DQG8), MettiDRAFT_1222 (W9DQL3), MettiDRAFT_1143 (W9DVM1), cobQ (MettiDRAFT_1149, W9DVM6), cbiM (MettiDRAFT_1221, W9DVT8), cbiN (MettiDRAFT_1220, W9DWH6)

Pathway: adenosylcobalamin biosynthesis (cofactor biosynthesis) in Methanolobus tindarius DSM 2278.
